Pathway: beta-Lactam resistance - Marinomonas arctica
KEGG pathway mard01501
Organism: Marinomonas arctica (Prokaryotes > Bacteria > other Gammaproteobacteria > Marinomonas)
Derived from the reference map by orthology, which does not show that the pathway is active here.
Class: Human Diseases > Drug resistance: antimicrobial

The beta-lactam antibiotics are the most widely used group of antibiotics, which exert their effect by interfering with the structural crosslinking of peptidoglycans in bacterial cell walls. Over the past decades, a rapid increase in the number of beta-lactam-resistant clinical isolates is observed. Bacterial resistance to beta-lactam antibiotics can be achieved by any of the following strategies: producing inactivating enzymes called beta-lactamases, altering the beta-lactam targets of penicillin-binding proteins (PBPs), reducing transport of beta-lactams into the periplasmic space via changes in porins, and using the mechanisms for exclusion of beta-lactams by way of efflux pumps. Resistance may result from intrinsic properties of organisms, through gene mutations, and through plasmid- and transposon-specified genes.

## Interactions and regulation (reference wiring, genes placed by orthology)
- beta-Lactam antibiotics inhibits IBG28_19455 [mrcA], mrdA, IBG28_11945 [ftsI] and the complex of IBG28_01855 [acrB]/IBG28_16080 [acrB] + IBG28_01860 [acrA]/IBG28_16085 [acrA] + IBG28_07435 [tolC]/IBG28_06170 [oprM].
- beta-Lactam antibiotics indirectly activates oppB group (oppB, oppC, oppF, IBG28_20680 [oppA], IBG28_20695 [oppD]).
- oppB group indirectly activates IBG28_13505 [nagZ].

## Genes
- IBG28_13505: glycoside hydrolase family 3 protein [K01207; EC 3.2.1.52]
- IBG28_20680: oligopeptide ABC transporter substrate-binding protein OppA [K15580]
- oppB (IBG28_20685): oligopeptide ABC transporter permease OppB [K15581]
- oppC (IBG28_20690): oligopeptide ABC transporter permease OppC [K15582]
- IBG28_20695: ABC transporter ATP-binding protein [K15583]
- oppF (IBG28_20700): murein tripeptide/oligopeptide ABC transporter ATP binding protein OppF [K10823]
- IBG28_01860: efflux RND transporter periplasmic adaptor subunit [K03585]
- IBG28_16085: efflux RND transporter periplasmic adaptor subunit [K03585]
- IBG28_01855: efflux RND transporter permease subunit [K18138]
- IBG28_16080: efflux RND transporter permease subunit [K18138]
- IBG28_06170: TolC family protein [K18139]
- IBG28_07435: TolC family outer membrane protein [K12340]
- IBG28_19455: penicillin-binding protein 1A [K05366; EC 2.4.99.28, 3.4.16.4]
- mrdA (IBG28_07610): penicillin-binding protein 2 [K05515; EC 3.4.16.4]
- IBG28_11945: penicillin-binding protein 2 [K03587; EC 3.4.16.4]
